L-tryptophan biosynthesis in Nocardioides guangzhouensis

Class: Amino-acid biosynthesis. Proteins placed by automatic annotation (unreviewed entries).

Sub-pathway: L-tryptophan from chorismate
Step 2 of 5: anthranilate phosphoribosyltransferase (EC 2.4.2.18). Genes: trpD (EKO23_11650, A0A4Q4ZCF8)
  N-(5-phospho-beta-D-ribosyl)anthranilate + diphosphate = 5-phospho-alpha-D-ribose 1-diphosphate + anthranilate [RHEA:11768]
Step 4 of 5: indole-3-glycerol-phosphate synthase (EC 4.1.1.48). Genes: trpC (EKO23_14240, A0A4Q4ZAK3)
  1-(2-carboxyphenylamino)-1-deoxy-D-ribulose 5-phosphate + H(+) = (1S,2R)-1-C-(indol-3-yl)glycerol 3-phosphate + CO2 + H2O [RHEA:23476]
Step 5 of 5: tryptophan synthase (EC 4.2.1.20). Genes: trpB (EKO23_23610, A0A4Q4Z3G5), trpA (EKO23_14250, A0A4Q4ZAJ5), trpB (EKO23_14245, A0A4Q4ZAP7)
  (1S,2R)-1-C-(indol-3-yl)glycerol 3-phosphate + L-serine = D-glyceraldehyde 3-phosphate + L-tryptophan + H2O [RHEA:10532]
